Organism: Mus musculus (translated from human by orthology)
Evidence: text mining, prediction, high-throughput screens or automatic expansion of pathway diagrams; not curated as such by hand

Text-mined or predicted regulation:
- Transcription factors without a cited paper, each regulates transcription of [this gene product]: Cebpa, Ctcf, Hnf4a, Mitf, Tal1 [PAZAR, DoRothEA confidence D]

Target: Cpxm1
Identifier: Q9Z100
Protein name: Probable carboxypeptidase X1